# Biosynthesis of various siderophores - Streptomyces auratus
KEGG pathway sauh00975
Organism: Streptomyces auratus (Prokaryotes > Bacteria > Actinomycetota > Streptomyces)
The steps and any description are KEGG's general ones. This genome's genes are matched to them by orthology.
Class: Metabolism > Biosynthesis of other secondary metabolites

[Deferoxamine biosynthesis, lysine => deferoxamine E/B (module M01053, complete in this genome)]
(1) L-Lysine => Cadaverine. L-Lysine <=> Cadaverine + CO2 (R00462, EC 4.1.1.18). Catalysed by lysine decarboxylase: SU9_006875.
(2) Cadaverine => N-Hydroxycadaverine. Cadaverine + FADH2 + Oxygen <=> N-Hydroxycadaverine + FAD + H2O (R13598, EC 1.14.13.-). Catalysed by putrescine/cadaverine/1,3-diaminopropane N-hydroxylase: SU9_006880, SU9_007900.
(3) N-Hydroxycadaverine => N1-Hydroxy-N1-succinylcadaverine. N-Hydroxycadaverine + Succinyl-CoA <=> N1-Hydroxy-N1-succinylcadaverine + CoA (R13599, EC 2.3.1.-). Catalysed by hydroxycadaverine acyltransferase: SU9_006885.
(4) N1-Hydroxy-N1-succinylcadaverine => Desferrioxamine G1. 3 N1-Hydroxy-N1-succinylcadaverine + ATP <=> Desferrioxamine G1 + Diphosphate + AMP + H2O (R13601, EC 6.3.2.-). Catalysed by desferrioxamine E synthetase: SU9_006890.
(5) Desferrioxamine G1 => Desferrioxamine E. Desferrioxamine G1 + ATP <=> Desferrioxamine E + Diphosphate + AMP (R13602, EC 2.3.1.-). Catalysed by desferrioxamine E synthetase: SU9_006890.
(6) From the product of step 2: N-Hydroxycadaverine => N-Hydroxy-N-acetylcadaverine. N-Hydroxycadaverine + Acetyl-CoA <=> N-Hydroxy-N-acetylcadaverine + CoA (R13600). Catalysed by hydroxycadaverine acyltransferase: SU9_006885.
(7) N-Hydroxy-N-acetylcadaverine + N1-Hydroxy-N1-succinylcadaverine => Deferoxamine. Reaction R13603. No gene is listed for this step.

[Further reactions]
* O-Phospho-L-serine => N-[(2S)-2-Amino-2-carboxyethyl]-L-glutamate. O-Phospho-L-serine + L-Glutamate <=> N-[(2S)-2-Amino-2-carboxyethyl]-L-glutamate + Orthophosphate (R11705, EC 2.5.1.140). Catalysed by N-(2-amino-2-carboxyethyl)-L-glutamate synthase: sbnA (SU9_002755).
* Links L-Aspartate 4-semialdehyde and L-2,4-Diaminobutanoate. L-Glutamate + L-Aspartate 4-semialdehyde <=> 2-Oxoglutarate + L-2,4-Diaminobutanoate (R06977, EC 2.6.1.76). Catalysed by diaminobutyrate-2-oxoglutarate transaminase: ectB (SU9_007365), SU9_026050.
* Links L-2,4-Diaminobutanoate and 1,3-Diaminopropane. L-2,4-Diaminobutanoate <=> 1,3-Diaminopropane + CO2 (R07650, EC 4.1.1.86). Catalysed by L-2,4-diaminobutyrate decarboxylase: SU9_007905.

[Modules complete in this genome]
* Deferoxamine biosynthesis, lysine => deferoxamine E/B (M01053)
